A KEGG organism pathway
Organism: Bradyrhizobium betae (Prokaryotes > Bacteria > Alphaproteobacteria > Bradyrhizobium)
Projected from a reference pathway through KEGG orthologs, so not all of it need apply to this organism.

Reaction sequence 1 (genes listed for only part of it)
(1) L-Glutamate => 4-Aminobutanoate. Reaction R00261. No gene is listed for this step.
(2) 4-Aminobutanoate <=> Succinate semialdehyde. 4-Aminobutanoate + Pyruvate <=> Succinate semialdehyde + L-Alanine (R10178, EC 2.6.1.96). Catalysed by 4-aminobutyrate---pyruvate transaminase: F8237_00995.
(3) Succinate semialdehyde => Succinate. Succinate semialdehyde + NAD+ + H2O <=> Succinate + NADH + H+ (R00713, EC 1.2.1.16). Catalysed by succinate-semialdehyde dehydrogenase / glutarate-semialdehyde dehydrogenase: F8237_14550. Alternatively: Succinate semialdehyde + NADP+ + H2O <=> Succinate + NADPH + H+ (R00714, EC 1.2.1.16, 1.2.1.79). Catalysed by succinate-semialdehyde dehydrogenase / glutarate-semialdehyde dehydrogenase: F8237_14550.

Further reactions
L-Glutamate <=> Ammonia + 2-Oxoglutarate. L-Glutamate + NADP+ + H2O <=> 2-Oxoglutarate + Ammonia + NADPH + H+ (R00248, EC 1.4.1.13). Catalysed by glutamate synthase (NADPH) large chain: gltB (F8237_10890); glutamate synthase (NADPH) small chain: F8237_10895.
L-Glutamine + 2-Oxoglutarate => L-Glutamate. 2 L-Glutamate + NADP+ <=> L-Glutamine + 2-Oxoglutarate + NADPH + H+ (R00114, EC 1.4.1.13). Catalysed by glutamate synthase (NADPH) large chain: gltB; glutamate synthase (NADPH) small chain: F8237_10895.
L-Glutamate => L-Glutamine. ATP + L-Glutamate + Ammonia <=> ADP + Orthophosphate + L-Glutamine (R00253, EC 6.3.1.2). Catalysed by glutamine synthetase: F8237_00790, F8237_13070, glnA (F8237_31000).
L-Glutamine => Ammonia + L-Glutamate. L-Glutamine + H2O <=> L-Glutamate + Ammonia (R00256, EC 3.5.1.2, 6.3.5.5). Catalysed by glutaminase: glsA (F8237_02155); carbamoyl-phosphate synthase large subunit: carB (F8237_09540); carbamoyl-phosphate synthase small subunit: carA (F8237_09505); phosphoribosylformylglycinamidine synthase subunit PurQ / glutaminase: purQ (F8237_27645).
L-Glutamine => Carbamoyl phosphate. 2 ATP + L-Glutamine + HCO3- + H2O <=> 2 ADP + Orthophosphate + L-Glutamate + Carbamoyl phosphate (R00575, EC 6.3.5.5). Catalysed by carbamoyl-phosphate synthase large subunit: carB; carbamoyl-phosphate synthase small subunit: carA.
L-Glutamine => D-Glucosamine 6-phosphate. L-Glutamine + D-Fructose 6-phosphate <=> L-Glutamate + D-Glucosamine 6-phosphate (R00768, EC 2.6.1.16). Catalysed by glutamine---fructose-6-phosphate transaminase (isomerizing): glmS (F8237_32340).
L-Glutamine => 5-Phosphoribosylamine. 5-Phosphoribosylamine + Diphosphate + L-Glutamate <=> L-Glutamine + 5-Phospho-alpha-D-ribose 1-diphosphate + H2O (R01072, EC 2.4.2.14). Catalysed by amidophosphoribosyltransferase: F8237_01350.
(S)-1-Pyrroline-5-carboxylate <=> L-Glutamate. (S)-1-Pyrroline-5-carboxylate + NAD+ + 2 H2O <=> L-Glutamate + NADH + H+ (R00707, EC 1.2.1.88). Catalysed by RHH-type transcriptional regulator, proline utilization regulon repressor / proline dehydrogenase / delta 1-pyrroline-5-carboxylate dehydrogenase: putA (F8237_09095).
(S)-1-Pyrroline-5-carboxylate <=> L-Glutamate. (S)-1-Pyrroline-5-carboxylate + NADP+ + 2 H2O <=> L-Glutamate + NADPH + H+ (R00708, EC 1.2.1.88). Catalysed by RHH-type transcriptional regulator, proline utilization regulon repressor / proline dehydrogenase / delta 1-pyrroline-5-carboxylate dehydrogenase: putA.
L-Alanine => Pyruvate. L-Alanine + Glyoxylate <=> Pyruvate + Glycine (R00369, EC 2.6.1.44). Catalysed by alanine-glyoxylate transaminase / serine-glyoxylate transaminase / serine-pyruvate transaminase: F8237_16710, F8237_26235.
L-Aspartate <=> Oxaloacetate. L-Aspartate + 2-Oxoglutarate <=> Oxaloacetate + L-Glutamate (R00355, EC 2.6.1.1). Catalysed by aspartate aminotransferase: F8237_09730, F8237_22650.
L-Aspartate => Oxaloacetate. L-Aspartate + H2O + Oxygen <=> Oxaloacetate + Ammonia + Hydrogen peroxide (R00357, EC 1.4.3.16). Catalysed by L-aspartate oxidase: F8237_07165.
L-Aspartate => Fumarate. L-Aspartate <=> Fumarate + Ammonia (R00490, EC 4.3.1.1). Catalysed by aspartate ammonia-lyase: F8237_11740.
L-Aspartate <=> L-Asparagine. ATP + L-Aspartate + L-Glutamine + H2O <=> AMP + Diphosphate + L-Asparagine + L-Glutamate (R00578, EC 6.3.5.4). Catalysed by asparagine synthase (glutamine-hydrolysing): asnB (F8237_29005).
L-Aspartate => N6-(1,2-Dicarboxyethyl)-AMP. GTP + IMP + L-Aspartate <=> GDP + Orthophosphate + N6-(1,2-Dicarboxyethyl)-AMP (R01135, EC 6.3.4.4). Catalysed by adenylosuccinate synthase: F8237_21175.
N6-(1,2-Dicarboxyethyl)-AMP => Fumarate. N6-(1,2-Dicarboxyethyl)-AMP <=> Fumarate + AMP (R01083, EC 4.3.2.2). Catalysed by adenylosuccinate lyase: F8237_27825.
L-Aspartate => N-Carbamoyl-L-aspartate. Carbamoyl phosphate + L-Aspartate <=> Orthophosphate + N-Carbamoyl-L-aspartate (R01397, EC 2.1.3.2). Catalysed by aspartate carbamoyltransferase catalytic subunit: F8237_30395.
L-Aspartate => N-(L-Arginino)succinate. ATP + L-Citrulline + L-Aspartate <=> AMP + Diphosphate + N-(L-Arginino)succinate (R01954, EC 6.3.4.5). Catalysed by argininosuccinate synthase: argG (F8237_15980).
N-(L-Arginino)succinate => Fumarate. N-(L-Arginino)succinate <=> Fumarate + L-Arginine (R01086, EC 4.3.2.1). Catalysed by argininosuccinate lyase: argH (F8237_11425).

This pathway is Alanine, aspartate and glutamate metabolism - Bradyrhizobium betae.
KEGG pathway bbet00250
Class: Metabolism > Amino acid metabolism
